A KEGG organism pathway
Organism: Bacteroidetes bacterium (Prokaryotes > Bacteria > Bacteroidota > unclassified Bacteroidetes)
Genes are placed on KEGG's reference pathway by orthology. The organism may not use every step.

Genes:
  AEM51_01315: hypothetical protein [K01658; EC 4.1.3.27]
  AEM51_07220: hypothetical protein [K20274]
  AEM51_01130: AMP-binding protein [K01897; EC 6.2.1.3]
  AEM51_04040: AMP-dependent synthetase [K01897; EC 6.2.1.3]
  AEM51_07205: riboflavin biosynthesis protein RibD [K11752; EC 3.5.4.26, 1.1.1.193]
  AEM51_09840: hypothetical protein [K18139]
  AEM51_04385: hypothetical protein [K03217]
  AEM51_11820: preprotein translocase subunit SecD [K12257]
  AEM51_09700: hypothetical protein [K03073]
  AEM51_11990: hypothetical protein [K03075]
  AEM51_03170: preprotein translocase subunit SecY [K03076]
  AEM51_06130: hypothetical protein [K03210]
  AEM51_04775: cell division protein FtsY [K03110]
  AEM51_09600: signal recognition particle [K03106; EC 3.6.5.4]
  AEM51_00740: hypothetical protein [K07692]

Name of this pathway: Quorum sensing - Bacteroidetes bacterium
KEGG pathway bbau02024
Class: Cellular Processes > Cellular community - prokaryotes
